Nitrogen metabolism in Angelakisella massiliensis Marseille P3217
Subsystem of EMBL GEMs Angelakisella massiliensis Marseille P3217, a genome-scale metabolic model of Angelakisella massiliensis Marseille P3217. It holds 5 reactions and 3 genes.
The model file names no subsystems; reactions are grouped by the subsystem or pathway that their identifiers have in BiGG, VMH, KEGG or MetaCyc, so a group may be only a fragment of its pathway.

1. Allantoinase (ALLTN), EC 3.5.2.5
   Allantoin + H2O -> Allantoate + H+  (cytosol)
   Genes: WP_071434300.1 or WP_083389899.1

2. Carbamate kinase (CBMKr), EC 2.7.2.2
   ATP + CO2 + Ammonium <-> ADP + Carbamoyl phosphate + 2 H+  (cytosol)
   Genes: WP_071431192.1

3. Nitrate reductase (Ubiquinol-8) (NO3R1bpp)
   Ubiquinol-8 [cytosol] + Nitrate [periplasm] -> Ubiquinone-8 [cytosol] + H2O [periplasm] + Nitrite [periplasm]

4. Nitrite Reductase (Ubiquinole-8, periplasm) (NTRIR3pp)
   3 Ubiquinol-8 [cytosol] + 2 H+ [periplasm] + Nitrite [periplasm] -> 3 Ubiquinone-8 [cytosol] + 2 H2O [periplasm] + Ammonium [periplasm]

5. Ureidoglycolate hydrolase (UGLYCH), EC 3.5.3.19
   2 H+ + H2O + (-)-Ureidoglycolate -> CO2 + Glyoxylate + 2 Ammonium  (cytosol)